Organism: Mus musculus (translated from human by orthology)

Regulation collected from pathway and interaction resources:
- Ar (Androgen receptor) regulates transcription of [this gene product] [HTRIdb; PMID 20610535]
- Cebpb (CCAAT/enhancer-binding protein beta) induces transcription of [this gene product] [ExTRI, NTNU.Curated; PMID 10887174]
- Esr1 (Estrogen receptor) regulates transcription of [this gene product] [HTRIdb; PMID 18414489]
- Binding partners, no direction known: Ccdc85b [HPRD, InnateDB, SPIKE; PMID 16189514]; Dsp [DIP, HPRD; PMID 7525601]; Golga2 [HINT, IntAct; PMID 25910212, 26871637, 25416956, 31515488]; Hgs [HINT, IntAct; PMID 26871637, 25416956]; Kifc3 [HINT, HuRI; PMID 25910212]; Krt13 [HINT, HuRI, IntAct; PMID 25910212, 31515488, 32296183]; Krt15 [HINT, HPRD, HuRI, IntAct, SPIKE; PMID 25910212, 26871637, 16189514, 25416956, 31515488, 32296183]; Krt17 [HPRD, SPIKE; PMID 16189514]; Krt18 [HuRI, IntAct; PMID 30021884, 32296183]; Krt19 [HPRD, HuRI, IntAct, SPIKE; PMID 16189514, 32296183]; Krt31 [HINT, HuRI, IntAct; PMID 25910212, 25416956, 32296183]; Krt33a [HINT, HuRI, IntAct; PMID 25910212, 25416956, 32296183]; Krt33b [HINT, HuRI, IntAct; PMID 25910212, 25416956, 32296183]; Krt34 [HINT, HuRI, IntAct; PMID 25910212, 25416956, 32296183]; Krt40 [HINT, HuRI, IntAct; PMID 25910212, 26871637, 25416956, 32296183]; Tchp [HINT, HPRD; PMID 15731013, 15731017]; Tfip11 [HINT, HuRI, IntAct; PMID 25910212, 25416956, 31515488, 32296183]; Trim23 [HINT, InnateDB, IntAct; PMID 25910212, 25416956]; Trim54 [HINT, HuRI, IntAct; PMID 25910212, 25416956, 31515488, 32296183]

Target: Krt6b
Identifier: Q3UV11